# External stimuli response > light > UV-A/blue light > cryptochrome-mediated photoperception > cryptochrome-signalling inhibitor (BIC)

Organism: Tarenaya hassleriana
Source: MapMan bin assignment (PLAZA 5.0)

Genes assigned to this bin (3):
- THA.LOC104804934
- THA.LOC104810919
- THA.LOC104827509

Identifier: 26.1.2.1.3
Parent bin: External stimuli response > light > UV-A/blue light > cryptochrome-mediated photoperception
